Methane metabolism - Burkholderia humptydooensis FDAARGOS_899
KEGG pathway bhg00680
Organism: Burkholderia humptydooensis FDAARGOS_899 (Prokaryotes > Bacteria > Betaproteobacteria > Burkholderia)
Derived from the reference map by orthology, which does not show that the pathway is active here.
Class: Metabolism > Energy metabolism

## Serine biosynthesis, glycerate-3P => serine (module M00020, complete in this genome)
1. 3-Phospho-D-glycerate => 3-Phosphonooxypyruvate. 3-Phospho-D-glycerate + NAD+ <=> 3-Phosphonooxypyruvate + NADH + H+ (R01513, EC 1.1.1.95). Catalysed by D-3-phosphoglycerate dehydrogenase / 2-oxoglutarate reductase: I6G56_00345, I6G56_02110, serA (I6G56_07340).
2. 3-Phosphonooxypyruvate => O-Phospho-L-serine. O-Phospho-L-serine + 2-Oxoglutarate <=> 3-Phosphonooxypyruvate + L-Glutamate (R04173, EC 2.6.1.52). Catalysed by phosphoserine aminotransferase: serC (I6G56_14950).
3. O-Phospho-L-serine => L-Serine. O-Phospho-L-serine + H2O <=> L-Serine + Orthophosphate (R00582, EC 3.1.3.3). Catalysed by phosphoserine phosphatase: serB (I6G56_11800).

## Formaldehyde assimilation, xylulose monophosphate pathway (module M00344, partly present)
1. Formaldehyde => Glycerone. Reaction R01440. No gene is listed for this step.
2. Glycerone => Glycerone phosphate. ATP + Glycerone <=> ADP + Glycerone phosphate (R01011, EC 2.7.1.29). Catalysed by triose/dihydroxyacetone kinase / FAD-AMP lyase (cyclizing): dhaK (I6G56_11385).
3. Glycerone phosphate <=> D-Fructose 1,6-bisphosphate. D-Fructose 1,6-bisphosphate <=> Glycerone phosphate + D-Glyceraldehyde 3-phosphate (R01068, EC 4.1.2.13). Catalysed by fructose-bisphosphate aldolase, class II: I6G56_00410, I6G56_05055.
4. D-Fructose 1,6-bisphosphate => D-Fructose 6-phosphate. D-Fructose 1,6-bisphosphate + H2O <=> D-Fructose 6-phosphate + Orthophosphate (R00762, EC 3.1.3.11). Catalysed by fructose-1,6-bisphosphatase I: I6G56_15355.

## Further reactions
- Glycine => L-Serine. 5,10-Methylenetetrahydrofolate + Glycine + H2O <=> Tetrahydrofolate + L-Serine (R00945, EC 2.1.2.1). Catalysed by glycine hydroxymethyltransferase: I6G56_16445, I6G56_25295.
- 2-Phospho-D-glycerate <=> Phosphoenolpyruvate. 2-Phospho-D-glycerate <=> Phosphoenolpyruvate + H2O (R00658, EC 4.2.1.11). Catalysed by enolase 1/2/3: eno (I6G56_13540).
- Phosphoenolpyruvate => Oxaloacetate. Orthophosphate + Oxaloacetate <=> H2O + Phosphoenolpyruvate + CO2 (R00345, EC 4.1.1.31). Catalysed by phosphoenolpyruvate carboxylase: ppc (I6G56_06120).
- Oxaloacetate => (S)-Malate. (S)-Malate + NAD+ <=> Oxaloacetate + NADH + H+ (R00342, EC 1.1.1.37). Catalysed by malate dehydrogenase: I6G56_31885.
- Acetate <=> Acetyl phosphate. ATP + Acetate <=> ADP + Acetyl phosphate (R00315, EC 2.7.2.1). Catalysed by acetate kinase: I6G56_27780.
- Acetyl phosphate <=> Acetyl-CoA. Acetyl-CoA + Orthophosphate <=> CoA + Acetyl phosphate (R00230, EC 2.3.1.8). Catalysed by phosphate acetyltransferase: I6G56_27775.
- Acetate <=> Acetyl-CoA. ATP + Acetate + CoA <=> AMP + Diphosphate + Acetyl-CoA (R00235, EC 6.2.1.1). Catalysed by acetyl-CoA synthetase: I6G56_08635, I6G56_25015, acs (I6G56_31325).
- (2R)-3-Sulfolactate => 3-Sulfopyruvate. (2R)-3-Sulfolactate + NAD+ <=> 3-Sulfopyruvate + NADH + H+ (R07136, EC 1.1.1.37). Catalysed by malate dehydrogenase: I6G56_31885.
- D-Fructose 6-phosphate => D-Fructose 1,6-bisphosphate. ATP + D-Fructose 6-phosphate <=> ADP + D-Fructose 1,6-bisphosphate (R00756, EC 2.7.1.11). Catalysed by 6-phosphofructokinase 2: I6G56_27785.
- L-Serine => 5,10-Methylenetetrahydromethanopterin. L-Serine + 5,6,7,8-Tetrahydromethanopterin <=> 5,10-Methylenetetrahydromethanopterin + Glycine + H2O (R09099, EC 2.1.2.1). Catalysed by glycine hydroxymethyltransferase: I6G56_16445, I6G56_25295.
- 2-Phospho-D-glycerate <=> 3-Phospho-D-glycerate (R01518, EC 5.4.2.11). Catalysed by 2,3-bisphosphoglycerate-dependent phosphoglycerate mutase: gpmA (I6G56_03660); 2,3-bisphosphoglycerate-dependent phosphoglycerate mutase: I6G56_17185.
- Formate => CO2. Formate + NAD+ <=> H+ + CO2 + NADH (R00519, EC 1.17.1.9). Catalysed by formate dehydrogenase major subunit: fdhF (I6G56_15270), fdnG (I6G56_32245); formate dehydrogenase iron-sulfur subunit: I6G56_15265, fdxH (I6G56_32250); formate dehydrogenase subunit delta: I6G56_15275; formate dehydrogenase subunit gamma: I6G56_15260, I6G56_32255.
- Pyruvate => Phosphoenolpyruvate. ATP + Pyruvate + H2O <=> AMP + Phosphoenolpyruvate + Orthophosphate (R00199, EC 2.7.9.2). Catalysed by pyruvate, water dikinase: ppsA (I6G56_12955).
- Formaldehyde => Formate. Formaldehyde + NAD+ + H2O <=> Formate + NADH + H+ (R00604, EC 1.2.1.46). Catalysed by glutathione-independent formaldehyde dehydrogenase: fdhA (I6G56_25310).
- S-(Hydroxymethyl)glutathione => S-Formylglutathione. S-(Hydroxymethyl)glutathione + NAD+ <=> S-Formylglutathione + NADH + H+ (R06983, EC 1.1.1.284). Catalysed by S-(hydroxymethyl)glutathione dehydrogenase / alcohol dehydrogenase: I6G56_05165.
- S-Formylglutathione => Formate. S-Formylglutathione + H2O <=> Formate + Glutathione (R00527, EC 3.1.2.12). Catalysed by S-formylglutathione hydrolase: fghA (I6G56_05170).

## Modules complete in this genome
- Serine biosynthesis, glycerate-3P => serine (M00020)
